Biotin metabolism in Haemonchus contortus
Subsystem of Haecon_GEMv03 (haecon-GEM), a genome-scale metabolic model of Haemonchus contortus. It holds 4 reactions.

1. MAR07671, EC 3.4.-.-
   apoC-lys_btn + H2O => [apocarboxylase] + biocytin  (cytosol)

2. MAR07669
   [apocarboxylase] + lysine => apoC-lys + H+ + H2O  (cytosol)

3. Proteolysis of ApoC-Lys-Biotin, Mitochondrial (MAR00074)
   H2O + apoC-lys_btn => [apocarboxylase] + biocytin  (mitochondria)

4. Apocarboxylase Formation, Mitochondrial (MAR00073)
   lysine + [apocarboxylase] => H+ + H2O + apoC-lys  (mitochondria)